# Phytohormone action > jasmonic acid > perception and signal transduction

Organism: Secale cereale
Source: MapMan bin assignment (PLAZA 5.0)

Phytohormone action > jasmonic acid > perception and signal transduction > receptor complex (8):
- GWHGASIY007342
- GWHGASIY003662
- GWHGASIY003659
- GWHGASIY037372
- GWHGASIY007335
- GWHGASIY011880
- GWHGASIY038479
- GWHGASIY016692

Identifier: 11.7.2
Parent bin: Phytohormone action > jasmonic acid
Child terms with annotated genes: Phytohormone action > jasmonic acid > perception and signal transduction > receptor complex (8)
